Valine, leucine, and isoleucine metabolism in Kluyvera intermedia FOSA7093
Subsystem of AGORA2 Kluyvera intermedia FOSA7093, a genome-scale metabolic model of Kluyvera intermedia FOSA7093, version 2.01. It holds 27 reactions and 32 genes.
Reactions are grouped by the subsystem they have in other AGORA2 strains.

1. (R)-2,3-Dihydroxy-3-methylpentanoate:NADP+ oxidoreductase, EC 1.1.1.86
   (R)-2,3-Dihydroxy-3-methylpentanoate + Nicotinamide adenine dinucleotide phosphate ⇌ (R)-3-Hydroxy-3-methyl-2-oxopentanoate + proton + Nicotinamide adenine dinucleotide phosphate - reduced  (cytoplasm)
   Genes: AB182_RS24290

2. (S)-2-Aceto-2-hydroxybutanoate isomerase, EC 1.1.1.86, 5.4.99.3
   (S)-2-Aceto-2-hydroxybutanoate ⇌ (R)-3-Hydroxy-3-methyl-2-oxopentanoate  (cytoplasm)
   Genes: AB182_RS24290

3. acyl-CoA dehydrogenase (Isobutiryl-CoA), EC 1.3.8.1
   2 isobutyryl-CoA(4-) + O2 → 2 2-Methylprop-2-enoyl-CoA + 2 Water  (cytoplasm)
   Genes: AB182_RS05605 or AB182_RS20485

4. dihydroxy-acid dehydratase (2,3-dihydroxy-3-methylbutanoate), EC 4.2.1.9
   (R)-2,3-Dihydroxy-3-methylbutanoate → 3-methyl-2-oxobutanoate + Water  (cytoplasm)
   Genes: AB182_RS24315

5. 3-methyl-2-oxobutanoate synthase, EC 2.3.3.13, 4.1.3.12
   3-Carboxy-3-hydroxy-4-methylpentanoate + Coenzyme A + proton ⇌ 3-methyl-2-oxobutanoate + Acetyl-CoA + Water  (cytoplasm)
   Genes: AB182_RS05010 or AB182_RS21315

6. Valine Transaminase, EC 2.6.1.42, 2.6.1.6
   2-Oxoglutarate + L-valine ⇌ 3-methyl-2-oxobutanoate + L-glutamate  (cytoplasm)
   Genes: AB182_RS24320

7. Valine-pyruvate aminotransferase, reversible, EC 2.6.1.66
   Pyruvate + L-valine ⇌ 3-methyl-2-oxobutanoate + L-alanine  (cytoplasm)
   Genes: AB182_RS26320

8. Isoleucine Transaminase, EC 2.6.1.42
   2-Oxoglutarate + L-isoleucine ⇌ 3-methyl-2-oxopentanoate + L-glutamate  (cytoplasm)
   Genes: AB182_RS24320

9. 2-oxoisovalerate dehydrogenase (acylating; 3-methyl-2-oxopentanoate), EC 1.2.1.25
   3-methyl-2-oxopentanoate + Coenzyme A + Nicotinamide adenine dinucleotide → 2-methylbutanoyl-CoA(4-) + Carbon dioxide + Nicotinamide adenine dinucleotide - reduced  (cytoplasm)

10. (S)-2-methylbutanoyl-CoA:oxygen 2,3-oxidoreductase, EC 1.3.8.1
   2 2-methylbutanoyl-CoA(4-) + O2 → 2 2-methylcrotonoyl-CoA(4-) + 2 Water  (cytoplasm)
   Genes: AB182_RS05605 or AB182_RS20485

11. Leucine Transaminase, EC 2.6.1.42, 2.6.1.6, 2.6.1.67
   2-Oxoglutarate + L-leucine ⇌ 4-methyl-2-oxopentanoate + L-glutamate  (cytoplasm)
   Genes: AB182_RS24320

12. 2-oxoisovalerate dehydrogenase (acylating; 4-methyl-2-oxopentaoate), EC 1.2.1.25
   4-methyl-2-oxopentanoate + Coenzyme A + Nicotinamide adenine dinucleotide ⇌ Carbon dioxide + Isovaleryl-CoA + Nicotinamide adenine dinucleotide - reduced  (cytoplasm)

13. Dihydroxy-acid dehydratase (2,3-dihydroxy-3-methylpentanoate), EC 4.2.1.9
   (R)-2,3-Dihydroxy-3-methylpentanoate → 3-methyl-2-oxopentanoate + Water  (cytoplasm)
   Genes: AB182_RS24315

14. 3 hydroxyisobutyrate dehydrogenase, EC 1.1.1.31
   3-hydroxy-2-methylpropanoate + Nicotinamide adenine dinucleotide → 2-methyl-3-oxopropanoate + proton + Nicotinamide adenine dinucleotide - reduced  (cytoplasm)
   Genes: AB182_RS06680 or AB182_RS23930 or AB182_RS12015

15. 3-isopropylmalate dehydrogenase (EC 1.1.1.85)
   3-Carboxy-2-hydroxy-4-methylpentanoate + Nicotinamide adenine dinucleotide ⇌ 3-Carboxy-4-methyl-2-oxopentanoate + proton + Nicotinamide adenine dinucleotide - reduced  (cytoplasm)
   Genes: AB182_RS21320

16. 3-isopropylmalate dehydratase, EC 4.2.1.33
   3-Carboxy-2-hydroxy-4-methylpentanoate ⇌ 2-Isopropylmaleate + Water  (cytoplasm)
   Genes: AB182_RS21330 or AB182_RS25565 or AB182_RS29545 or AB182_RS29550 or AB182_RS25570 or AB182_RS21325 or ((AB182_RS29550 or AB182_RS25570 or AB182_RS21325) and (AB182_RS25565 or AB182_RS29545 or AB182_RS21330))

17. 2-isopropylmalate hydratase, EC 4.2.1.33
   2-Isopropylmaleate + Water ⇌ 3-Carboxy-3-hydroxy-4-methylpentanoate  (cytoplasm)
   Genes: AB182_RS25565 or AB182_RS29545 or AB182_RS21330 or AB182_RS21325 or AB182_RS29550 or AB182_RS25570 or ((AB182_RS21325 or AB182_RS25570 or AB182_RS29550) and (AB182_RS21330 or AB182_RS29545 or AB182_RS25565))

18. ketol-acid reductoisomerase (2,3-dihydroxy-3-methylbutanoate), EC 1.1.1.86
   (R)-2,3-Dihydroxy-3-methylbutanoate + Nicotinamide adenine dinucleotide phosphate ⇌ (S)-2-Acetolactate + proton + Nicotinamide adenine dinucleotide phosphate - reduced  (cytoplasm)
   Genes: AB182_RS24290

19. 2-Acetolactate pyruvate-lyase (carboxylating), EC 2.2.1.6
   (S)-2-Acetolactate + Thiamine diphosphate ⇌ Hydroxy ethyl Thiamin diphosphate + Pyruvate  (cytoplasm)
   Genes: ((AB182_RS24325 or AB182_RS25420 or AB182_RS21300) and (AB182_RS25415 or AB182_RS21305 or AB182_RS24330)) or AB182_RS13945

20. (S)-2-Aceto-2-hydroxybutanoate pyruvate-lyase (carboxylating), EC 2.2.1.6
   2-Oxobutanoate + Hydroxy ethyl Thiamin diphosphate ⇌ (S)-2-Aceto-2-hydroxybutanoate + Thiamine diphosphate  (cytoplasm)
   Genes: (AB182_RS25415 or AB182_RS21305 or AB182_RS24330) and (AB182_RS24325 or AB182_RS21300 or AB182_RS25420)

21. pyruvatethiamin diphosphate acetaldehydetransferase, EC 2.2.1.6
   proton + Pyruvate + Thiamine diphosphate → Carbon dioxide + Hydroxy ethyl Thiamin diphosphate  (cytoplasm)
   Genes: ((AB182_RS24325 or AB182_RS25420 or AB182_RS21300) and (AB182_RS21305 or AB182_RS25415 or AB182_RS24330)) or AB182_RS13945 or AB182_RS21125

22. Lipoamide synthase, EC 1.2.4.1
   S-Acetyldihydrolipoamide + Thiamine diphosphate → Hydroxy ethyl Thiamin diphosphate + lipoamide  (cytoplasm)
   Genes: AB182_RS21125

23. (S)-2-Acetolactate isomerase, EC 5.4.99.3, 1.1.1.86
   (S)-2-Acetolactate ⇌ 2-Oxo-3-hydroxyisovalerate  (cytoplasm)
   Genes: AB182_RS24290

24. ketol-acid reductoisomerase (2,3-dihydroxy-3-methylbutanoate), EC 1.1.1.86
   (R)-2,3-Dihydroxy-3-methylbutanoate + Nicotinamide adenine dinucleotide phosphate ⇌ 2-Oxo-3-hydroxyisovalerate + proton + Nicotinamide adenine dinucleotide phosphate - reduced  (cytoplasm)
   Genes: AB182_RS24290

25. 2-Methylacetyl-CoA thiolase, EC 2.3.1.16
   2-methylacetoacetyl-CoA(4-) + Coenzyme A → Acetyl-CoA + Propanoyl-CoA  (cytoplasm)
   Genes: AB182_RS23935 or AB182_RS12020 or AB182_RS06675

26. methylmalonate-semialdehyde dehydrogenase (propanol), EC 1.2.1.27
   Coenzyme A + Nicotinamide adenine dinucleotide + Propanal → proton + Nicotinamide adenine dinucleotide - reduced + Propanoyl-CoA  (cytoplasm)
   Genes: AB182_RS08080

27. 3-oxoacid CoA-transferase (Succinyl-CoA: acetoacetate), EC 2.8.3.5
   Acetoacetate + Succinyl-CoA → Acetoacetyl-CoA + Succinate  (cytoplasm)
   Genes: AB182_RS12025 or AB182_RS12030

Genes: AB182_RS24290, AB182_RS05010, AB182_RS21315, AB182_RS25415, AB182_RS21305, AB182_RS24330, AB182_RS24325, AB182_RS21300, AB182_RS25420, AB182_RS13945, AB182_RS21125, AB182_RS05605, AB182_RS20485, AB182_RS24315, AB182_RS06680, AB182_RS23930, AB182_RS12015, AB182_RS24320, AB182_RS21320, AB182_RS21330, AB182_RS25565, AB182_RS29545, AB182_RS29550, AB182_RS25570, AB182_RS21325, AB182_RS23935, AB182_RS12020, AB182_RS06675, AB182_RS08080, AB182_RS12025, AB182_RS12030, AB182_RS26320